GMP biosynthesis in Glaciimonas immobilis

Class: Purine metabolism. Proteins placed by automatic annotation (unreviewed entries).

Sub-pathway: GMP from XMP (L-Gln route)
Step 1 of 1: GMP synthase (glutamine-hydrolyzing) (EC 6.3.5.2). Genes: guaA (HNR39_004213, A0A840S196)
  XMP + L-glutamine + ATP + H2O = GMP + L-glutamate + AMP + diphosphate + 2 H(+) [RHEA:11680]
